# APOBEC3B
Organism: Homo sapiens

Predicted complexes listed under this subunit:
1. CD19, IREB2, FASTK, PABPC5, APOBEC3B [hu.MAP3]
2. HNRNPCL1, ELAVL2, ELAVL3, APOBEC3B, IGF2BP2 [hu.MAP2]